Apoptosis - multiple species - Maylandia zebra (zebra mbuna)
KEGG pathway mze04215
Organism: Maylandia zebra (zebra mbuna) (Eukaryotes > Animals > Fishes > other Teleostei)
The steps and any description are KEGG's general ones. This genome's genes are matched to them by orthology.
Class: Cellular Processes > Cell growth and death

Interactions and regulation (reference wiring, genes placed by orthology)
* tnfrsf1a/si:ch211-112c15.8 activates fadd.
* fadd activates casp10 group (casp10, 101475706 [CASP8], 101478827 [CASP8], 101481407 [CASP8], 106674852 [CASP8], 106676518 [CASP8], 112430088 [CASP8], 112430089 [CASP8]).
* casp10 group activates casp7/101466737 [CASP7]/101468707 [CASP7].
* 101474833 [BCL2L11] inhibits bcl2b group (bcl2b, bcl2l1, 101477921 [BCL2], 101485344 [BCL2L1]).
* bcl2b group inhibits bax group (bax, 101475737 [BAX], zgc:153993, 112432380 [BAX]).
* 101485833 [DIABLO]/101486140 [DIABLO] inhibits birc2 group (birc2, xiap, birc5b, birc5a).
* birc2 group inhibits casp9, casp7/101466737 [CASP7]/101468707 [CASP7] and casp3a/101463771 [CASP3]/101464077 [CASP3].
* casp9 activates casp7/101466737 [CASP7]/101468707 [CASP7] and casp3a/101463771 [CASP3]/101464077 [CASP3].
* 101482753 [HTRA2] inhibits birc2 group.
* septin4b/101473320 [SEPT4] inhibits birc2 group.
* 101468594 [CYC]/101472417 [CYC]/101481166 [CYC] activates apaf1.
* apaf1 activates casp9.
* mapk9 group (mapk9, mapk8a, mapk8b, mapk10) indirectly activates apaf1.
* birc7 inhibits casp7/101466737 [CASP7]/101468707 [CASP7].
* nradd/ngfra/ngfrb activates fadd.

Genes
* apaf1 (101470098): apoptotic protease-activating factor [K02084]
* bax (101468197): apoptosis regulator BAX [K02159]
* 101475737: apoptosis regulator BAX [K02159]
* zgc:153993 (101484052): apoptosis regulator BAX [K02159]
* 112432380: apoptosis regulator BAX-like [K02159]
* bcl2b (101466853): apoptosis regulator Bcl-2 [K02161]
* 101477921: apoptosis regulator Bcl-2 isoform X1 [K02161]
* 101463771: caspase-3 [K02187; EC 3.4.22.56]
* 101464077: caspase-3 [K02187; EC 3.4.22.56]
* casp3a (101478576): caspase-3 [K02187; EC 3.4.22.56]
* fadd (101483780): FAS-associated death domain protein [K02373]
* bokb (101480739): Bcl-2-related ovarian killer protein [K02561]
* boka (101483089): Bcl-2-related ovarian killer protein [K02561]
* nradd (101472190): tumor necrosis factor receptor superfamily member 16 isoform X2 [K02583]
* ngfra (101487269): tumor necrosis factor receptor superfamily member 16 [K02583]
* ngfrb (101487557): tumor necrosis factor receptor superfamily member 16 [K02583]
* tnfrsf1a (101476032): tumor necrosis factor receptor superfamily member 10B isoform X1 [K03158]
* si:ch211-112c15.8 (101479156): tumor necrosis factor receptor superfamily member 1A isoform X1 [K03158]
* 101466737: caspase-3-like [K04397; EC 3.4.22.60]
* 101468707: caspase-7-like [K04397; EC 3.4.22.60]
* casp7 (101473187): caspase-7 isoform X3 [K04397; EC 3.4.22.60]
* casp10 (101470036): caspase-8 [K04398; EC 3.4.22.61]
* 101475706: caspase-8 [K04398; EC 3.4.22.61]
* 101478827: caspase-8 [K04398; EC 3.4.22.61]
* 101481407: caspase-8 [K04398; EC 3.4.22.61]
* 106674852: caspase-8 [K04398; EC 3.4.22.61]
* 106676518: caspase-8 [K04398; EC 3.4.22.61]
* 112430088: caspase-8-like isoform X1 [K04398; EC 3.4.22.61]
* 112430089: caspase-8-like [K04398; EC 3.4.22.61]
* casp9 (101487562): caspase-9 isoform X2 [K04399; EC 3.4.22.62]
* mapk9 (101476882): mitogen-activated protein kinase 9 isoform X1 [K04440; EC 2.7.11.24]
* mapk8a (101477577): mitogen-activated protein kinase 8 isoform X1 [K04440; EC 2.7.11.24]
* mapk8b (101480702): mitogen-activated protein kinase 8 isoform X1 [K04440; EC 2.7.11.24]
* mapk10 (101486303): mitogen-activated protein kinase 10 isoform X1 [K04440; EC 2.7.11.24]
* bcl2l1 (101474628): bcl-2-like protein 1 [K04570]
* 101485344: bcl-2-like protein 1 [K04570]
* xiap (101472383): E3 ubiquitin-protein ligase XIAP [K04725; EC 2.3.2.27]
* becn1 (101470672): beclin-1 [K08334]
* 101482753: serine protease HTRA2, mitochondrial [K08669; EC 3.4.21.108]
* birc5b (101481959): baculoviral IAP repeat-containing protein 5.1-A [K08731]
* birc5a (101485763): baculoviral IAP repeat-containing protein 5.2 [K08731]
* 101468594: cytochrome c-b [K08738]
* 101472417: cytochrome c iso-1/iso-2-like [K08738]
* 101481166: cytochrome c [K08738]
* 101485833: diablo IAP-binding mitochondrial protein isoform X1 [K10522]
* 101486140: diablo IAP-binding mitochondrial protein [K10522]
* birc6 (101476137): baculoviral IAP repeat-containing protein 6 isoform X1 [K10586; EC 2.3.2.23]
* birc2 (101484124): inhibitor of apoptosis protein isoform X1 [K16060]
* birc7 (101481334): baculoviral IAP repeat-containing protein 7 [K16061]
* 101474833: Bcl-2-like protein 11 [K16341]
* septin4b (101473185): septin-5 isoform X1 [K16943]
* 101473320: septin-5 isoform X1 [K16943]
